Guanine degradation in Pteropus vampyrus

Class: Purine metabolism. Proteins placed by automatic annotation (unreviewed entries).

Sub-pathway: xanthine from guanine
Step 1 of 1: guanine deaminase (EC 3.5.4.3). Genes: GDA (A0A6P3R0R9)
  guanine + H2O + H(+) = xanthine + NH4(+) [RHEA:14665]
